One subsystem of EMBL GEMs Galbibacter marinus ck I2 15, a genome-scale metabolic model of Galbibacter marinus ck I2 15: 6 reactions and 4 genes.
The model file names no subsystems; reactions are grouped by the subsystem or pathway that their identifiers have in BiGG, VMH, KEGG or MetaCyc, so a group may be only a fragment of its pathway.

- H2O + Xylan (4 backbone units, 1 glcur side chain) <=> D-Glucuronate + Xylotetraose in the cytosol. Alpha-glucuronidase, de-branching xylan, encoded by WP_040460082.1.
- 3 H2O + Xylotetraose <=> 4 D-Xylose in the cytosol. Exo-xylosidase, encoded by WP_008990186.1.
- 2 H2O + Xylotriose <=> 3 D-Xylose in the cytosol. Exo-xylosidase, encoded by WP_008990186.1.
- H2O + Xylobiose <=> 2 D-Xylose in the cytosol. Exo-xylosidase, encoded by WP_008990186.1.
- H2O + Xylan (12 backbone units, 3 glcur side chain) => Xylan (4 backbone units, 1 glcur side chain) + Xylan (8 backbone units, 2 glcur side chain) in the extracellular space. Xylanase (endo-acting) (extracellular), encoded by WP_008991272.1 or WP_008991273.1.
- H2O + Xylan (8 backbone units, 2 glcur side chain) => 2 Xylan (4 backbone units, 1 glcur side chain) in the extracellular space. Xylanase (endo-acting) (extracellular), encoded by WP_008991272.1 or WP_008991273.1.

Genes: WP_040460082.1, WP_008991272.1, WP_008991273.1, WP_008990186.1

Subsystem: Xylan Metabolism